Glycine cleavage in Permianibacter aggregans HW001

Genome GCF_009756665.1 (Gammaproteobacteria); 5 of 5 orthologous groups present.

- GcvP1, Glycine cleavage system protein P (pyridoxal-binding), N-terminal domain (COG0403; EC 1.4.4.2): E2H98_RS11880 (WP_133593349.1, 963 aa)
  N(6)-[(R)-lipoyl]-L-lysyl-[glycine-cleavage complex H protein] + glycine + H(+) = N(6)-[(R)-S(8)-aminomethyldihydrolipoyl]-L-lysyl-[glycine-cleavage complex H protein] + CO2
- GcvP2, Glycine cleavage system protein P (pyridoxal-binding), C-terminal domain (COG1003; EC 1.4.4.2): E2H98_RS11880 (WP_133593349.1, 963 aa)
  N(6)-[(R)-lipoyl]-L-lysyl-[glycine-cleavage complex H protein] + glycine + H(+) = N(6)-[(R)-S(8)-aminomethyldihydrolipoyl]-L-lysyl-[glycine-cleavage complex H protein] + CO2
- GcvT, Glycine cleavage system protein T (aminomethyltransferase) (COG0404; EC 2.1.2.10): E2H98_RS11870 (WP_133593345.1, 360 aa)
  N(6)-[(R)-S(8)-aminomethyldihydrolipoyl]-L-lysyl-[protein] + (6S)-5,6,7,8-tetrahydrofolate = N(6)-[(R)-dihydrolipoyl]-L-lysyl-[protein] + (6R)-5,10-methylene-5,6,7,8-tetrahydrofolate + NH4(+)
- GcvH, Glycine cleavage system protein H (lipoate-binding) (COG0509): E2H98_RS11875 (WP_133593347.1, 130 aa)
- Lpd, Dihydrolipoyl dehydrogenase (COG1249; EC 1.8.1.4): E2H98_RS00115 (WP_133593011.1, 561 aa), E2H98_RS04730 (WP_133591455.1, 472 aa), E2H98_RS19105 (WP_133592552.1, 447 aa)
  N(6)-[(R)-dihydrolipoyl]-L-lysyl-[protein] + NAD(+) = N(6)-[(R)-lipoyl]-L-lysyl-[protein] + NADH + H(+)
